L-serine biosynthesis in Fusarium mexicanum

Class: Amino-acid biosynthesis. Proteins placed by automatic annotation (unreviewed entries).

Sub-pathway: L-serine from 3-phospho-D-glycerate
Step 1 of 3: phosphoglycerate dehydrogenase (EC 1.1.1.95). Genes: FMEXI_9574 (A0A8H5IIX3)
  (2R)-3-phosphoglycerate + NAD(+) = 3-phosphooxypyruvate + NADH + H(+) [RHEA:12641]
Step 1 of 3: phosphoglycerate dehydrogenase (EC 1.1.1.95); 2-oxoglutarate reductase (EC 1.1.1.399). Genes: FMEXI_8015 (A0A8H5MTZ5)
  (2R)-3-phosphoglycerate + NAD(+) = 3-phosphooxypyruvate + NADH + H(+) [RHEA:12641]
  (R)-2-hydroxyglutarate + NAD(+) = 2-oxoglutarate + NADH + H(+) [RHEA:49612]
Step 2 of 3: phosphoserine transaminase (EC 2.6.1.52). Genes: FMEXI_421 (A0A8H5NB17)
  O-phospho-L-serine + 2-oxoglutarate = 3-phosphooxypyruvate + L-glutamate [RHEA:14329]
  4-(phosphooxy)-L-threonine + 2-oxoglutarate = (R)-3-hydroxy-2-oxo-4-phosphooxybutanoate + L-glutamate [RHEA:16573]

Not placed at a step:
Other members. Genes: FMEXI_4898 (A0A8H5N0T3)
